MapMan bin: Nucleotide metabolism > pyrimidines > salvage pathway > uridine/cytidine kinase (UCK)
Species: Triticum turgidum
Database: MapMan bin assignment (PLAZA 5.0)
Identifier: 6.2.2.1
Parent bin: Nucleotide metabolism > pyrimidines > salvage pathway

Genes assigned to this bin (6):
TRITD4Av1G169310, TRITD4Bv1G037770, TRITD5Av1G167410, TRITD5Bv1G159130, TRITD7Av1G102570, TRITD7Bv1G075970
